Regulon: Medtr4g065017 targets (part 2 of 2)
Species: Medicago truncatula
Database: PlantRegMap
Method: promoter scan with the factor's binding motif, no further support

Genes with the motif in their promoter, continued:
Medtr1g051360, Medtr0732s0020, Medtr4g071180, Medtr7g039400, Medtr5g083300, Medtr4g037710, Medtr2g099860, Medtr5g026350, Medtr3g463450, Medtr2g042310, Medtr7g078460, Medtr2g020530, Medtr8g073305, Medtr0268s0050, Medtr5g046240, Medtr7g070593, Medtr7g114417, Medtr7g066950, Medtr1g115370, Medtr1g060490, Medtr5g063520, Medtr4g107200, Medtr3g465950, Medtr0321s0040, Medtr3g109285,
Medtr2g029880, Medtr2g043160, Medtr5g084850, Medtr2g015445, Medtr5g059475, Medtr6g465410, Medtr2g028730, Medtr3g086770, Medtr7g446080, Medtr6g452600, Medtr7g074100, Medtr3g091510, Medtr1g096880, Medtr7g056700, Medtr1g031440, Medtr1g086095, Medtr2g041510, Medtr6g406210, Medtr6g073540, Medtr7g112380, Medtr5g013810, Medtr7g070450, Medtr3g051170, Medtr3g064000, Medtr2g055850,
Medtr7g118270, Medtr2g014890, Medtr8g024290, Medtr8g087020, Medtr0562s0030, Medtr0777s0020, Medtr7g060760, Medtr2g026710, Medtr8g092630, Medtr6g016435, Medtr1g108990, Medtr1g095890, Medtr2g104630, Medtr1g012610, Medtr5g086350, Medtr1g048870, Medtr7g063590, Medtr5g087630, Medtr1g105840, Medtr3g102420, Medtr7g051840, Medtr2g033640, Medtr1g077850, Medtr1g086880, Medtr4g125370,
Medtr7g451760, Medtr4g095065, Medtr0058s0100, Medtr6g034470, Medtr4g098920, Medtr4g127780, Medtr7g050450, Medtr8g091420, Medtr1761s0010, Medtr2g020190, Medtr6g074590, Medtr8g092230, Medtr1g098320, Medtr4g106410, Medtr0008s0230, Medtr1g033430, Medtr1g110350, Medtr7g082950, Medtr1g028950, Medtr7g106250, Medtr4g062415, Medtr4g127310, Medtr5g056420, Medtr3g017553, Medtr7g067970,
Medtr8g085680, Medtr8g012985, Medtr1g072110, Medtr5g038700, Medtr2g061450, Medtr8g027440, Medtr5g007410, Medtr6g070880, Medtr7g104905, Medtr4g006760, Medtr6g082330, Medtr7g086090, Medtr6g022200, Medtr3g451900, Medtr7g445860, Medtr7g083135, Medtr2g043230, Medtr1g045720, Medtr1g041265, Medtr4g118020, Medtr7g083580, Medtr2g033980, Medtr7g050460, Medtr2g066740, Medtr5g064940,
Medtr6g024130, Medtr5g090300, Medtr8g037325, Medtr4g130970, Medtr4g130920, Medtr7g062520, Medtr3g093730, Medtr7g104480, Medtr2g025580, Medtr4g023580, Medtr5g018755, Medtr1g022050, Medtr3g015995, Medtr4g131800, Medtr4g090620, Medtr7g075060, Medtr7g033445, Medtr2g067990, Medtr8g026690, Medtr7g069680, Medtr7g104890, Medtr0121s0080, Medtr4g066680, Medtr6g078780, Medtr7g105980,
Medtr2g064220, Medtr4g084070, Medtr4g082810, Medtr3g100420, Medtr1g080940, Medtr1g039400, Medtr8g012760, Medtr7g010220, Medtr5g085313, Medtr7g101910, Medtr1g035330, Medtr6g005270, Medtr4g123587, Medtr5g063930, Medtr3g064540, Medtr2g075970, Medtr1g038380, Medtr3g067290, Medtr0233s0060, Medtr8g011780, Medtr2g077960, Medtr4g029710, Medtr4g094900, Medtr5g083980, Medtr1g023150,
Medtr7g084770, Medtr7g026780, Medtr1g033240, Medtr4g086165, Medtr3g091500, Medtr1g090890, Medtr2g010920, Medtr1g021570, Medtr2g062480, Medtr7g090840, Medtr7g056207, Medtr3g104700, Medtr0026s0190, Medtr8g104370, Medtr2g009980, Medtr6g464700, Medtr5g017480, Medtr3g452610, Medtr2g090625, Medtr7g015650, Medtr8g067030, Medtr4g007520, Medtr3g055930, Medtr5g069580, Medtr2g073340,
Medtr3g073730, Medtr1g033310, Medtr8g074210, Medtr1g086490, Medtr3g106930, Medtr4g074320, Medtr7g082725, Medtr5g074430, Medtr6g049320, Medtr3g012560, Medtr0091s0070, Medtr1g108620, Medtr4g037495, Medtr6g017295, Medtr8g076660, Medtr4g094300, Medtr7g078210, Medtr6g406350, Medtr2g091130, Medtr7g113160, Medtr8g099990, Medtr8g020230, Medtr3g082540, Medtr1g040675, Medtr4g063300,
Medtr2g080090, Medtr7g071110, Medtr4g009285, Medtr4g033295, Medtr5g011940, Medtr4g010220, Medtr2g017980, Medtr6g015570, Medtr5g015270, Medtr6g081080, Medtr8g006580, Medtr2g105650, Medtr6g471100, Medtr5g049740, Medtr3g065700, Medtr8g014620, Medtr3g011330, Medtr7g078310, Medtr8g079030, Medtr5g012770, Medtr8g036020, Medtr4g072530, Medtr3g027560, Medtr4g081850, Medtr7g084500,
Medtr5g015950, Medtr8g467800, Medtr2g069920, Medtr2g036480, Medtr8g039960, Medtr7g007080, Medtr6g477770, Medtr2g010140, Medtr8g006290, Medtr1g029440, Medtr4g081310, Medtr8g045330, Medtr2g045050, Medtr5g034910, Medtr6g021940, Medtr3g018920, Medtr1g087470, Medtr3g080230, Medtr4g016630, Medtr2g028590, Medtr7g070790, Medtr5g013360, Medtr6g060670, Medtr2g049540, Medtr7g112600,
Medtr1g016570, Medtr0003s0260, Medtr4g049620, Medtr3g016270, Medtr1g060570, Medtr6g084160, Medtr1g079520, Medtr0019s0310, Medtr6g082280, Medtr2g059060, Medtr5g047050, Medtr5g097610, Medtr2g022310, Medtr4g064330, Medtr5g035550, Medtr6g044010, Medtr5g080220, Medtr1g077690, Medtr1g023180, Medtr8g469540, Medtr4g076530, Medtr3g067430, Medtr2g070470, Medtr3g112100, Medtr4g077800,
Medtr0722s0020, Medtr5g079670, Medtr0002s0880, Medtr8g099215, Medtr1g115840, Medtr5g096050, Medtr2g037150, Medtr3g074150, Medtr0028s0240, Medtr4g015570, Medtr3g062390, Medtr2g030410, Medtr4g048540, Medtr3g091430, Medtr3g064080, Medtr7g071850, Medtr2g103710, Medtr1g041870, Medtr6g445520, Medtr4g095280, Medtr3g082400, Medtr6g011810, Medtr7g089840, Medtr4g083630, Medtr1g071020,
Medtr8g032830, Medtr7g065160, Medtr3g077080, Medtr3g062010, Medtr4g070250, Medtr8g079350, Medtr8g006605, Medtr7g080060, Medtr3g087030, Medtr4g118760, Medtr8g044030, Medtr6g078190, Medtr3g030330, Medtr0236s0020, Medtr2g014125, Medtr8g089625, Medtr8g045410, Medtr3g047450, Medtr1g059290, Medtr8g012270, Medtr7g056787, Medtr7g106620, Medtr2g005210, Medtr5g012650, Medtr6g003980,
Medtr4g031775, Medtr7g108540, Medtr4g046817, Medtr7g093670, Medtr1g043110, Medtr0242s0030, Medtr3g007960, Medtr4g061550, Medtr6g078630, Medtr8g099115, Medtr1g074240, Medtr1g041820, Medtr7g074070, Medtr3g464930, Medtr8g073255, Medtr4g095330, Medtr4g071265, Medtr7g036835, Medtr8g093570, Medtr2g078540, Medtr1g039020, Medtr1g040810, Medtr7g094910, Medtr6g464840, Medtr3g005075,
Medtr7g010130, Medtr7g007760, Medtr8g089420, Medtr5g006970, Medtr3g115270, Medtr2g438400, Medtr8g086810, Medtr3g070470, Medtr3g093470, Medtr5g011800, Medtr8g077500, Medtr4g030810, Medtr1g108765, Medtr0098s0100, Medtr7g015190, Medtr8g469870, Medtr1g078090, Medtr6g445540, Medtr5g014370, Medtr4g078220, Medtr6g052950, Medtr4g078710, Medtr3g100440, Medtr4g070730, Medtr1g093300,
Medtr4g089005, Medtr4g072360, Medtr2g063090, Medtr4g112440, Medtr7g100680, Medtr6g026870, Medtr7g007180, Medtr4g069930, Medtr8g063620, Medtr4g122920, Medtr3g078780, Medtr7g033945, Medtr7g074010, Medtr4g043945, Medtr5g064640, Medtr4g006550, Medtr2g022460, Medtr2g460950, Medtr7g020810, Medtr6g012730, Medtr3g084010, Medtr1g074060, Medtr4g019520, Medtr5g088320, Medtr6g022730,
Medtr2g034410, Medtr3g103520, Medtr1g079900, Medtr3g088230, Medtr4g117000, Medtr8g015130, Medtr5g097710, Medtr5g009590, Medtr7g083540, Medtr1g090673, Medtr2g099110, Medtr8g098565, Medtr6g052880, Medtr2g090885, Medtr3g065980, Medtr8g044890, Medtr8g023240, Medtr2g026575, Medtr5g091910, Medtr6g078420, Medtr2g032780, Medtr7g095170, Medtr3g023870, Medtr3g083180, Medtr5g072735,
Medtr1g054565, Medtr5g044660, Medtr5g070830, Medtr7g116980, Medtr6g013030, Medtr7g107420, Medtr3g074950, Medtr3g096330, Medtr4g023210, Medtr2g058795, Medtr6g043460, Medtr1g492840, Medtr3g045460, Medtr2g014740, Medtr2g461720, Medtr7g056697, Medtr4g129070, Medtr5g031970, Medtr5g459510, Medtr5g094910, Medtr3g022380, Medtr7g061200, Medtr7g113408, Medtr5g071420, Medtr5g097850,
Medtr7g023890, Medtr3g008410, Medtr3g072840, Medtr1g090960, Medtr2g028350, Medtr7g016500, Medtr8g468570, Medtr1g011720, Medtr2g021050, Medtr3g014770, Medtr5g017430, Medtr1g116070, Medtr8g057697, Medtr4g084100, Medtr5g088080, Medtr7g074520, Medtr5g036750, Medtr6g051975, Medtr4g122750, Medtr8g045340, Medtr8g105170, Medtr2g021260, Medtr1g028770, Medtr3g116830, Medtr1045s0020,
Medtr5g024930, Medtr0305s0020, Medtr6g086645, Medtr5g026800, Medtr3g085300, Medtr8g461690, Medtr1g004990, Medtr4g116950, Medtr3g100400, Medtr4g075380, Medtr4g103760, Medtr7g060230, Medtr8g086400, Medtr6g027910, Medtr7g108890, Medtr2g090740, Medtr5g019020, Medtr2g067980, Medtr6g082360, Medtr2g009740, Medtr8g095290, Medtr1g028510, Medtr7g108370, Medtr5g067840, Medtr5g006040,
Medtr7g077235, Medtr7g080780, Medtr3g088450, Medtr4g054230, Medtr8g036030, Medtr8g470010, Medtr1g063910, Medtr4g088005, Medtr2g054740, Medtr1g016080, Medtr0030s0140, Medtr8g016210, Medtr5g009660, Medtr7g006380, Medtr5g077035, Medtr4g068215, Medtr0721s0020, Medtr7g074450, Medtr6g003940, Medtr5g097200, Medtr1g083640, Medtr6g088425, Medtr8g098665, Medtr1g080720, Medtr3g011510,
Medtr1g013100, Medtr1g063040, Medtr4g029720, Medtr1g032250, Medtr3g057310, Medtr0019s0150, Medtr5g020270, Medtr5g078670, Medtr1g080960, Medtr3g014030, Medtr5g033460, Medtr8g089925, Medtr2g028210, Medtr3g435130, Medtr4g014550, Medtr7g027657, Medtr2g007470, Medtr2g009530, Medtr5g025810, Medtr1g110220, Medtr8g079200, Medtr5g018300, Medtr6g061720, Medtr4g129335, Medtr3g463810,
Medtr4g086730, Medtr5g033210, Medtr7g056420, Medtr0016s0150, Medtr1g073730, Medtr4g057020, Medtr4g033495, Medtr6g037080, Medtr3g448790, Medtr5g077300, Medtr4g051508, Medtr1g033970, Medtr8g005265, Medtr7g029440, Medtr2g033390, Medtr5g006900, Medtr8g089595, Medtr2g081810, Medtr6g078200, Medtr8g068210, Medtr1g031220, Medtr6g061020, Medtr4g071620, Medtr3g117220, Medtr5g011540,
Medtr6g464280, Medtr7g109300, Medtr0127s0040, Medtr2g059990, Medtr5g059160, Medtr0015s0130, Medtr4g129370, Medtr8g027210, Medtr1g101510, Medtr6g027250, Medtr0292s0040, Medtr5g097940, Medtr5g016690, Medtr8g058553, Medtr5g098230, Medtr7g078040, Medtr1535s0020, Medtr7g052220, Medtr6g471850, Medtr3g047220, Medtr8g007450, Medtr5g009070, Medtr5g023980, Medtr0340s0030, Medtr3g116250,
Medtr2g082770, Medtr8g022150, Medtr5g064990, Medtr4g076920, Medtr1g031580, Medtr3g103040, Medtr5g036740, Medtr4g126050, Medtr1g031400, Medtr6g007180, Medtr4g076870, Medtr1g110110, Medtr7g092310, Medtr5g012680, Medtr2g026395, Medtr5g074680, Medtr2g071640, Medtr0429s0020, Medtr3g498845, Medtr5g093930, Medtr2g050030, Medtr5g031400, Medtr8g092450, Medtr4g125100, Medtr8g461040,
Medtr7g007440, Medtr1g050270, Medtr4g052850, Medtr3g078860, Medtr4g087440, Medtr8g106745, Medtr1g048660, Medtr1g066860, Medtr8g465860, Medtr3g011130, Medtr8g074390, Medtr2g030230, Medtr2g047110, Medtr7g026610, Medtr1g014160, Medtr0535s0060, Medtr3g041760, Medtr4g017150, Medtr7g022290, Medtr4g008840, Medtr1g066390, Medtr1g111870, Medtr7g067080, Medtr1g046870, Medtr3g074130,
Medtr3g060350, Medtr3g099280, Medtr6g033355, Medtr2g086850, Medtr3g025425, Medtr5g010870, Medtr2g036700, Medtr2g097600, Medtr8g040870, Medtr8g038125, Medtr0306s0010, Medtr3g109770, Medtr7g079410, Medtr3g110400, Medtr7g112963, Medtr2g082060, Medtr5g091490, Medtr3g006160, Medtr7g106150, Medtr3g098270, Medtr2g086880, Medtr2g104790, Medtr7g080960, Medtr8g028110, Medtr2g043980,
Medtr7g099670, Medtr2g029860, Medtr5g007240, Medtr3g065930, Medtr1g109110, Medtr7g029325, Medtr7g056123, Medtr4g114920, Medtr7g060680, Medtr5g014490, Medtr1g010020, Medtr1g090763, Medtr4g122710, Medtr5g014000, Medtr2g059195, Medtr1g069805, Medtr7g108530, Medtr1g081270, Medtr3g006630, Medtr3g058560, Medtr5g062110, Medtr3g104570, Medtr2g086200, Medtr5g031500, Medtr5g029305,
Medtr6g071410, Medtr3g107740, Medtr1g054725, Medtr8g054490, Medtr7g072520, Medtr3g009540, Medtr1g103710, Medtr4g065007, Medtr1g019340, Medtr3g082890, Medtr6g069850, Medtr5g028420, Medtr5g043215, Medtr4g101870, Medtr8g041950, Medtr3g062880, Medtr2g010580, Medtr8g021243, Medtr8g104590, Medtr7g094150, Medtr1g083600, Medtr3g116840, Medtr6g033850, Medtr6g013230, Medtr4g100900,
Medtr2g090690, Medtr8g078480, Medtr3g061850, Medtr8g089615, Medtr3g110750, Medtr4g056410, Medtr7g089990, Medtr3g096640, Medtr3g074500, Medtr8g446060, Medtr8g067260, Medtr7g113510, Medtr5g078100, Medtr4g112080, Medtr7g094160, Medtr1g063870, Medtr2g065730, Medtr3g083500, Medtr4g057665, Medtr3g006850, Medtr7g034735, Medtr2g060640, Medtr1g021730, Medtr8g057775, Medtr3g005750,
Medtr4g017300, Medtr7g093860, Medtr1g050130, Medtr5g020520, Medtr5g068050, Medtr2g091010, Medtr8g078940, Medtr5g081600, Medtr4g116273, Medtr4g009630, Medtr7g083575, Medtr2g047960, Medtr1g106935, Medtr1g049330, Medtr4g133740, Medtr8g445380, Medtr1g079320, Medtr2g006110, Medtr2g080080, Medtr2g045080, Medtr5g013910, Medtr4g091850, Medtr4g094270, Medtr4g024850, Medtr5g091840,
Medtr3g092110, Medtr8g052370, Medtr5g068540, Medtr6g015830, Medtr6g039470, Medtr0160s0010, Medtr8g081480, Medtr1g070120, Medtr5g036300, Medtr3g117210, Medtr7g111050, Medtr1g096910, Medtr8g059490, Medtr0120s0020, Medtr2g438510, Medtr1g074930, Medtr1g059720, Medtr4g006080, Medtr8g079810, Medtr7g087047, Medtr1g111330, Medtr5g042560, Medtr7g005220, Medtr2g084875, Medtr5g014290,
Medtr3g083150, Medtr8g066350, Medtr4g029600, Medtr0173s0030, Medtr2g009520, Medtr3g075310, Medtr2g016450, Medtr5g017040, Medtr6g057695, Medtr3g047900, Medtr1g007950, Medtr2g044970, Medtr4g052270, Medtr6g011480, Medtr8g463280, Medtr8g010110, Medtr8g022750, Medtr5g069370, Medtr8g031000, Medtr7g075230, Medtr1g040130, Medtr1g040140, Medtr6g053210, Medtr7g015930, Medtr6g010850,
Medtr3g015600, Medtr5g038970, Medtr3g109070, Medtr4g094438, Medtr6g027160, Medtr3g014200, Medtr5g088915, Medtr4g057680, Medtr1g074990, Medtr1g082210, Medtr1g103830, Medtr7g045010, Medtr7g072350, Medtr2g006360, Medtr0482s0010, Medtr7g010700, Medtr2g026240, Medtr0368s0010, Medtr7g064810, Medtr8g445920, Medtr1229s0010, Medtr6g013200, Medtr5g091570, Medtr6g060050, Medtr8g105570,
Medtr7g081695, Medtr6g089580, Medtr1g070315, Medtr3g088455, Medtr6g077970, Medtr8g081030, Medtr4g086400, Medtr5g080960, Medtr5g044450, Medtr6g008900, Medtr7g022980, Medtr8g073720, Medtr1g054750, Medtr1g067320, Medtr4g094532, Medtr3g056695, Medtr3g055390, Medtr4g005870, Medtr8g030550, Medtr5g036870, Medtr6g033805, Medtr4g087560, Medtr2g435940, Medtr1g102600, Medtr4g117980,
Medtr3g101600, Medtr2g066810, Medtr8g028085, Medtr7g109250, Medtr4g080990, Medtr4g027800, Medtr0062s0170, Medtr7g016470, Medtr4g068990, Medtr3g045790, Medtr8g011155, Medtr3g014410, Medtr6g011670, Medtr1g097140, Medtr5g022810, Medtr1g025200, Medtr1g087510, Medtr3g025840, Medtr4g102240, Medtr6g042230, Medtr7g029080, Medtr6g037560, Medtr5g094390, Medtr4g020640, Medtr0515s0010,
Medtr4g060450, Medtr7g061190, Medtr5g069480, Medtr5g032710, Medtr1g033500, Medtr0217s0070, Medtr5g071880, Medtr2g050080, Medtr6g045050, Medtr6g057580, Medtr8g037125, Medtr7g088310, Medtr3g024240, Medtr8g062145, Medtr4g072770, Medtr6g452470, Medtr1g108840, Medtr6g061090, Medtr7g090710, Medtr2g101950, Medtr2g040740, Medtr7g061340, Medtr5g069360, Medtr7g021080, Medtr3g033620,
Medtr3g011280, Medtr7g033415, Medtr7g019190, Medtr5g034370, Medtr3g009380, Medtr5g069720, Medtr5g024540, Medtr5g068510, Medtr3g005340, Medtr8g062760, Medtr5g008480, Medtr0048s0220, Medtr2g047000, Medtr8g067510, Medtr2g082610, Medtr8g063840, Medtr3g052450, Medtr4g113890, Medtr3g102540, Medtr4g130860, Medtr5g075250, Medtr8g090290, Medtr5g021290, Medtr0022s0450, Medtr5g082960,
Medtr6g091670, Medtr5g026390, Medtr1g053255, Medtr4g083100, Medtr4g064160, Medtr4g123880, Medtr1g024085, Medtr1g103200, Medtr2g027700, Medtr6g065450, Medtr4g100610, Medtr6g013690, Medtr5g058810, Medtr1g090697, Medtr2g031610, Medtr2g006380, Medtr6g013130, Medtr6g009097, Medtr4g104840, Medtr0654s0010, Medtr6g089155, Medtr8g071100, Medtr8g465840, Medtr3g043750, Medtr1g097270,
Medtr3g055155, Medtr2g060630, Medtr5g072500, Medtr6g013485, Medtr3g087910, Medtr3g037730, Medtr4g088605, Medtr6g059590, Medtr7g091040, Medtr1016s0010, Medtr4g071420, Medtr3g082810, Medtr6g015850, Medtr7g082670, Medtr3g082970, Medtr8g092300, Medtr0992s0010, Medtr1g084830, Medtr8g017380, Medtr4g036590, Medtr8g012820, Medtr6g015730, Medtr1676s0010, Medtr8g466170, Medtr1g103050,
Medtr1g016460, Medtr8g074010, Medtr2g017760, Medtr1g064190, Medtr4g014680, Medtr5g022720, Medtr6g465460, Medtr5g060450, Medtr4g073230, Medtr4g091060, Medtr2g028240, Medtr7g015510, Medtr7g071760, Medtr8g463980, Medtr1g034330, Medtr1g025520, Medtr0020s0020, Medtr5g018670, Medtr3g452530, Medtr2g063927, Medtr5g067150, Medtr5g093220, Medtr6g034150, Medtr7g047560, Medtr1g090773,
Medtr5g009780, Medtr7g099540, Medtr3g479600, Medtr3g085720, Medtr2g015520, Medtr4g082590, Medtr0095s0070, Medtr7g078993, Medtr8g465140, Medtr5g035665, Medtr7g045120, Medtr6g023470, Medtr8g468600, Medtr5g038110, Medtr4g076710, Medtr7g098810, Medtr4g088240, Medtr7g451470, Medtr4g014640, Medtr5g042270, Medtr1g054745, Medtr1g051115, Medtr5g046260, Medtr4g035835, Medtr5g029650,
Medtr2g015320, Medtr3g115930, Medtr1g423960, Medtr8g095540, Medtr6g014365, Medtr1g079380, Medtr2g070230, Medtr8g007020, Medtr2g069210, Medtr8g479450, Medtr4g114140, Medtr6g029210, Medtr6g464510, Medtr6g069270, Medtr1g077800, Medtr1g112890, Medtr1g037700, Medtr2g086860, Medtr4g063310, Medtr7g072680, Medtr7g052900, Medtr6g006740, Medtr5g080890, Medtr1g067180, Medtr5g094650,
Medtr4g094440, Medtr3g102650, Medtr3g092310, Medtr2g070860, Medtr2g036260, Medtr7g075390, Medtr4g129140, Medtr3g114380, Medtr1g070360, Medtr1g038730, Medtr5g020090, Medtr2g103680, Medtr2g076320, Medtr4g080105, Medtr4g075355, Medtr5g059640, Medtr4g127740, Medtr8g469210, Medtr2g103750, Medtr5g024800, Medtr7g056020, Medtr4g051538, Medtr4g116170, Medtr8g067590, Medtr7g108090,
Medtr2g071910, Medtr5g069205, Medtr8g021420, Medtr8g059225, Medtr4g131063, Medtr2g098830, Medtr8g009460, Medtr1g052575, Medtr6g478170, Medtr1g069015, Medtr1g045740, Medtr5g072275, Medtr3g112510, Medtr2g097710, Medtr8g090320, Medtr5g013650, Medtr6g086640, Medtr7g086920, Medtr6g083250, Medtr2g095480, Medtr5g073580, Medtr3g076560, Medtr4g007070, Medtr4g037660, Medtr6g038300,
Medtr1g010230, Medtr5g089900, Medtr7g069750, Medtr5g045430, Medtr7g026530, Medtr0014s0140, Medtr3g088815, Medtr7g029085, Medtr2g067210, Medtr5g094970, Medtr1g098250, Medtr5g042590, Medtr0445s0050, Medtr7g109670, Medtr5g032975, Medtr8g009820, Medtr3g101050, Medtr8g064430, Medtr2g090950, Medtr5g065205, Medtr5g035040, Medtr3g069870, Medtr4g079470, Medtr6g037090, Medtr3g071150,
Medtr3g110098, Medtr5g094990, Medtr6g013425, Medtr8g085540, Medtr7g039280, Medtr2g437180, Medtr2g086580, Medtr5g049140, Medtr7g056280, Medtr6g463300, Medtr3g082230, Medtr2g075740, Medtr2g072770, Medtr2g087445, Medtr8g006010, Medtr3g463910, Medtr7g088360, Medtr7g094390, Medtr2g101730, Medtr7g083210, Medtr4g028720, Medtr4g077460, Medtr2g049980, Medtr8g068360, Medtr8g432640,
Medtr2g070160, Medtr1g075470, Medtr4g006000, Medtr2g098360, Medtr6g049230, Medtr3g464830, Medtr2g063150, Medtr7g095500, Medtr5g031690, Medtr3g058230, Medtr4g083030, Medtr7g067940, Medtr5g059515, Medtr8g469630, Medtr5g038320, Medtr4g100550, Medtr4g028380, Medtr5g012490, Medtr0163s0050, Medtr4g045633, Medtr2g066020, Medtr2g069300, Medtr5g034830, Medtr5g009000, Medtr7g091060,
Medtr7g066990, Medtr6g088780, Medtr4g120200, Medtr5g081250, Medtr0374s0050, Medtr1g016760, Medtr8g038570, Medtr8g072860, Medtr7g077970, Medtr2g069348, Medtr6g004370, Medtr3g047410, Medtr8g062340, Medtr6g088690, Medtr7g106750, Medtr8g464140, Medtr5g090850, Medtr5g033270, Medtr1g108580, Medtr7g109720, Medtr7g082680, Medtr1717s0010, Medtr4g122930, Medtr5g046590, Medtr6g046890,
Medtr6g018270, Medtr5g085380, Medtr4g022800, Medtr3g116100, Medtr4g040040, Medtr1g058120, Medtr1045s0010, Medtr2g009960, Medtr7g071790, Medtr3g078430, Medtr2g073500, Medtr0197s0030, Medtr5g035750, Medtr2g015500, Medtr4g015270, Medtr1g027170, Medtr8g089765, Medtr6g015595, Medtr4g119130, Medtr3g005800, Medtr8g081510, Medtr3g460960, Medtr1g112230, Medtr6g033270, Medtr1g114530,
Medtr3g463770, Medtr1g033230, Medtr8g064850, Medtr0155s0040, Medtr2g064460, Medtr5g043920, Medtr2g040840, Medtr5g010770, Medtr2g084180, Medtr3g110260, Medtr5g061980, Medtr7g102600, Medtr3g115220, Medtr4g126070, Medtr3g080190, Medtr1g051945, Medtr2g091370, Medtr6g059370, Medtr6g034605, Medtr4g087905, Medtr7g451340, Medtr3g084520, Medtr3g466630, Medtr4g105580, Medtr4g039550,
Medtr4g059670, Medtr8g088590, Medtr2g039235, Medtr4g130620, Medtr3g011140, Medtr1g115510, Medtr2g034900, Medtr6g027840, Medtr7g406750, Medtr5g007717, Medtr4g012610, Medtr7g072870, Medtr8g086010, Medtr8g051640, Medtr5g083270, Medtr3g498755, Medtr7g064190, Medtr2g022930, Medtr5g067270, Medtr8g062550, Medtr4g104860, Medtr7g063490, Medtr1g058190, Medtr2g005840, Medtr1g116170,
Medtr7g113405, Medtr5g072450, Medtr4g045623, Medtr7g086860, Medtr4g081640, Medtr5g004860, Medtr2g073010, Medtr6g065570, Medtr1g116820, Medtr4g071150, Medtr5g024060, Medtr3g100080, Medtr3g034380, Medtr1g107350, Medtr6g034485, Medtr2g045445, Medtr7g056430, Medtr4g106460, Medtr7g028260, Medtr7g065840, Medtr6g061130, Medtr8g010090, Medtr4g057487, Medtr8g036195, Medtr6g080710,
Medtr1009s0010, Medtr0035s0070, Medtr2g069690, Medtr3g118440, Medtr2g086950, Medtr0618s0020, Medtr1g093070, Medtr3g019040, Medtr4g088160, Medtr7g068350, Medtr1g090250, Medtr4g028190, Medtr0088s0030, Medtr1g089760, Medtr2g035450, Medtr5g007730, Medtr5g038890, Medtr2g099360, Medtr3g097060, Medtr4g133720, Medtr0260s0030, Medtr7g070480, Medtr4g036890, Medtr0048s0140, Medtr8g102430,
Medtr5g013790, Medtr1g485000, Medtr4g061860, Medtr4g028610, Medtr1g022375, Medtr4g073510, Medtr7g078390, Medtr2g091145, Medtr1g069140, Medtr4g072370, Medtr8g061010, Medtr0152s0030, Medtr7g116680, Medtr5g037260, Medtr2g090795, Medtr8g091700, Medtr7g444820, Medtr8g006740, Medtr4g078600, Medtr7g016950, Medtr7g100120, Medtr1g106490, Medtr7g034065, Medtr7g039490, Medtr7g079600,
Medtr7g045395, Medtr5g488210, Medtr2g025790, Medtr7g106780, Medtr3g067880, Medtr1g108390, Medtr6g012235, Medtr4g117730, Medtr1g054385, Medtr5g027085, Medtr5g023610, Medtr3g026360, Medtr1g018130, Medtr6g013135, Medtr6g090470, Medtr7g023280, Medtr4g428420, Medtr6g092580, Medtr2g072010, Medtr7g005880, Medtr6g033450, Medtr4g079510, Medtr7g114430, Medtr5g078140, Medtr7g109980,
Medtr2g102247, Medtr3g062440, Medtr3g070480, Medtr3g111460, Medtr4g087590, Medtr8g046230, Medtr7g011230, Medtr1g012710, Medtr3g022400, Medtr0394s0020, Medtr8g054400, Medtr3g101900, Medtr7g112070, Medtr2g046970, Medtr6g066010, Medtr5g012130, Medtr7g087570, Medtr1g067040, Medtr4g070850, Medtr5g006720, Medtr3g089977, Medtr8g070630, Medtr0308s0050, Medtr1g041065, Medtr4g039320,
Medtr8g080210, Medtr3g435370, Medtr8g433020, Medtr3g104020, Medtr4g079520, Medtr5g097970, Medtr8g014860, Medtr3g086990, Medtr5g045700, Medtr1g087380, Medtr3g109080, Medtr1g106755, Medtr2g103880, Medtr3g097380, Medtr7g115030, Medtr2g036030, Medtr2g091135, Medtr4g014460, Medtr3g101320, Medtr6g007520, Medtr1g044155, Medtr5g094375, Medtr2g075730, Medtr5g042750, Medtr7g107210,
Medtr8g471060, Medtr5g074580, Medtr4g050460, Medtr3g110020, Medtr7g089290, Medtr1g059880, Medtr5g049420, Medtr4g071143, Medtr6g060120, Medtr8g093850, Medtr2g090895, Medtr4g010580, Medtr1g016950, Medtr5g025250, Medtr3g070810, Medtr4g050120, Medtr2g101090, Medtr0050s0080, Medtr2g040260, Medtr1g089300, Medtr7g057520, Medtr8g022110, Medtr3g093340, Medtr4g071220, Medtr8g071250,
Medtr5g024050, Medtr7g093660, Medtr2g437230, Medtr7g094120, Medtr7g017300, Medtr7g076000, Medtr3g056705, Medtr8g022300, Medtr3g088870, Medtr5g093440, Medtr7g050870, Medtr5g023750, Medtr4g105700, Medtr4g075090, Medtr8g026860, Medtr1g025655, Medtr3g100750, Medtr3g071620, Medtr1g007110, Medtr4g014100, Medtr8g076290, Medtr4g102650, Medtr7g027680, Medtr0016s0020, Medtr1g059080,
Medtr5g068650, Medtr8g012905, Medtr8g033430, Medtr4g107390, Medtr8g105030, Medtr7g093015, Medtr8g464820, Medtr7g079230, Medtr3g435050, Medtr6g033340, Medtr8g469560, Medtr5g059563, Medtr0036s0280, Medtr3g093670, Medtr4g111945, Medtr7g114210, Medtr3g014210, Medtr1g021740, Medtr5g025230, Medtr8g463740, Medtr6g460490, Medtr5g031480, Medtr1g484990, Medtr1g099800, Medtr2g097860,
Medtr2g037850, Medtr1g077170, Medtr2g031570, Medtr2g062550, Medtr8g058350, Medtr4g119850, Medtr1g090990, Medtr8g018750, Medtr3g067260, Medtr0186s0120, Medtr7g111390, Medtr4g094262, Medtr7g451170, Medtr7g117110, Medtr7g088150, Medtr2g013535, Medtr2g080990, Medtr4g071250, Medtr3g062727, Medtr4g064480, Medtr3g053550, Medtr3g091310, Medtr5g028820, Medtr3g100860, Medtr4g126170
